MapMan bin: Protein homeostasis > ubiquitin-proteasome system > ubiquitin-fold protein deconjugation > ubiquitin deconjugation > OTU deubiquitinase activities > deubiquitinase (OTU6-12)
Species: Triticum aestivum
Database: MapMan bin assignment (PLAZA 5.0)
Identifier: 19.2.3.1.2.5
Parent bin: Protein homeostasis > ubiquitin-proteasome system > ubiquitin-fold protein deconjugation > ubiquitin deconjugation > OTU deubiquitinase activities

Genes assigned to this bin (23):
- LOC123053248 (OVARIAN TUMOR DOMAIN-containing deubiquitinating enzyme 6)
- LOC123139894 (OVARIAN TUMOR DOMAIN-containing deubiquitinating enzyme 12)
- LOC123103004 (HVA22-like protein i)
- TraesCS2B03G1434100
- LOC123136514 (OVARIAN TUMOR DOMAIN-containing deubiquitinating enzyme 11)
- LOC123190960 (OVARIAN TUMOR DOMAIN-containing deubiquitinating enzyme 7)
- LOC123161727 (OVARIAN TUMOR DOMAIN-containing deubiquitinating enzyme 11)
- LOC123053203 (OVARIAN TUMOR DOMAIN-containing deubiquitinating enzyme 12)
- LOC123189116 (OVARIAN TUMOR DOMAIN-containing deubiquitinating enzyme 12)
- LOC123047304 (OVARIAN TUMOR DOMAIN-containing deubiquitinating enzyme 7)
- LOC123149148 (OVARIAN TUMOR DOMAIN-containing deubiquitinating enzyme 11)
- LOC123045363 (OVARIAN TUMOR DOMAIN-containing deubiquitinating enzyme 12)
- LOC123045416 (OVARIAN TUMOR DOMAIN-containing deubiquitinating enzyme 6)
- TraesCS4B03G0945400
- LOC123123899 (OVARIAN TUMOR DOMAIN-containing deubiquitinating enzyme 12)
- LOC123146194 (OVARIAN TUMOR DOMAIN-containing deubiquitinating enzyme 12)
- LOC123167897 (OVARIAN TUMOR DOMAIN-containing deubiquitinating enzyme 11)
- LOC123055113 (OVARIAN TUMOR DOMAIN-containing deubiquitinating enzyme 7)
- LOC123132437 (OVARIAN TUMOR DOMAIN-containing deubiquitinating enzyme 11)
- LOC123129017 (OVARIAN TUMOR DOMAIN-containing deubiquitinating enzyme 12)
- LOC123189160 (OVARIAN TUMOR DOMAIN-containing deubiquitinating enzyme 6)
- LOC123087455 (OVARIAN TUMOR DOMAIN-containing deubiquitinating enzyme 12)
- LOC123114474 (OVARIAN TUMOR DOMAIN-containing deubiquitinating enzyme 12)
